One subsystem of Corynebacterium-Pseudopelargi (paromita98/RECONSTRUCTION-OF-GENOME-SCALE-METABOLIC-MODEL), a genome-scale metabolic model of Corynebacterium pseudopelargi: 15 reactions and 3 genes.

1. ATP:2'-deoxy-5-hydroxymethylcytidine-5'-diphosphate phosphotransferase, EC 2.7.4.6
   ATP + 2'-Deoxy-5-hydroxymethylcytidine-5'-diphosphate <-> ADP + 2'-Deoxy-5-hydroxymethylcytidine-5'-triphosphate  (cytosol)
   Genes: NZ_CP033898_1_560600_561004
   KEGG R00139; MetaNetX MNXR106405

2. ATP:UDP phosphotransferase, EC 2.7.4.6
   ATP + UDP <-> ADP + UTP  (cytosol)
   Genes: NZ_CP033898_1_560600_561004
   KEGG R00156; MetaNetX MNXR101935

3. ATP:UMP phosphotransferase, EC 2.7.4.22, 2.7.4.14, 2.7.4.5
   H+ + ATP + UMP <-> ADP + UDP  (cytosol)
   Genes: NZ_CP033898_1_920133_920843
   KEGG R00158; MetaNetX MNXR105118

4. ATP:GDP phosphotransferase, EC 2.7.4.6
   ATP + GDP <-> ADP + GTP  (cytosol)
   Genes: NZ_CP033898_1_560600_561004
   KEGG R00330; MetaNetX MNXR96119

5. ATP:nucleoside-diphosphate phosphotransferase, EC 2.7.4.6
   ATP + NDP <-> ADP + NTP  (cytosol)
   Genes: NZ_CP033898_1_560600_561004
   KEGG R00331; MetaNetX MNXR106478

6. ATP:CMP phosphotransferase, EC 2.7.4.22, 2.7.4.14, 2.7.4.5
   H+ + ATP + CMP -> ADP + CDP  (cytosol)
   Genes: NZ_CP033898_1_1283096_1282449 or NZ_CP033898_1_920133_920843
   KEGG R00512; MetaNetX MNXR97047

7. ATP:CDP phosphotransferase, EC 2.7.4.6
   ATP + CDP <-> ADP + CTP  (cytosol)
   Genes: NZ_CP033898_1_560600_561004
   KEGG R00570; MetaNetX MNXR101936

8. ATP:IDP phosphotransferase, EC 2.7.4.6
   ATP + IDP <-> ADP + ITP  (cytosol)
   Genes: NZ_CP033898_1_560600_561004
   KEGG R00722; MetaNetX MNXR101941

9. ATP:dADP phosphotransferase, EC 2.7.4.6
   ATP + dADP <-> ADP + dATP  (cytosol)
   Genes: NZ_CP033898_1_560600_561004
   KEGG R01137; MetaNetX MNXR101940

10. ATP:dCMP phosphotransferase, EC 2.7.4.22, 2.7.4.14, 2.7.4.5
   H+ + ATP + dCMP <-> ADP + dCDP  (cytosol)
   Genes: NZ_CP033898_1_1283096_1282449 or NZ_CP033898_1_920133_920843
   KEGG R01665; MetaNetX MNXR97053

11. ATP:dCDP phosphotransferase, EC 2.7.4.6
   ATP + dCDP <-> ADP + dCTP  (cytosol)
   Genes: NZ_CP033898_1_560600_561004
   KEGG R02326; MetaNetX MNXR101939

12. ATP:dGDP phosphotransferase, EC 2.7.4.6
   ATP + dGDP <-> ADP + dGTP  (cytosol)
   Genes: NZ_CP033898_1_560600_561004
   KEGG R01857; MetaNetX MNXR96118

13. ATP:dTDP phosphotransferase, EC 2.7.4.6
   ATP + dTDP <-> ADP + TTP  (cytosol)
   Genes: NZ_CP033898_1_560600_561004
   KEGG R02093; MetaNetX MNXR101937

14. ATP:dUDP phosphotransferase, EC 2.7.4.6
   ATP + dUDP <-> ADP + dUTP  (cytosol)
   Genes: NZ_CP033898_1_560600_561004
   KEGG R02331; MetaNetX MNXR101938

15. ATP:dIDP phosphotransferase, EC 2.7.4.6
   ATP + dIDP <-> ADP + dITP  (cytosol)
   Genes: NZ_CP033898_1_560600_561004
   KEGG R03530; MetaNetX MNXR101934

Genes: NZ_CP033898_1_560600_561004, NZ_CP033898_1_920133_920843, NZ_CP033898_1_1283096_1282449

Subsystem: UTP and CTP de novo biosynthesis